cuticular wax biosynthesis

Organism: Linum usitatissimum
Source: FlaxCyc enzyme list, placed on PMN pathways by enzyme name (computationally predicted pathway/genome database)

Identifier: PWY-282
Pathway class: Epidermal Structures; Fatty Acid and Lipid Biosynthesis
Linked pathways: a very-long-chain fatty acyl-CoA -> very long chain fatty acid biosynthesis I
Evidence in the reference record: experimental
References: PMID 10330468, 16980563, 18621978, 17905869

Summary (from the reference record of this pathway):
Above-ground epidermal surfaces of vascular plants are covered by a lipophilic layer known as the cuticle. Plant cuticles are composed of cutin (cutin biosynthesis) and cuticular wax. The major components of cuticular wax are very long chain fatty acids (chain length is greater than 18 carbon) and very long chain fatty acid derived aldehydes, alkanes, secondary alcohols, ketones, primary alcohols, and wax esters. The composition of cuticular wax varies among species and even within species in different tissues and at different developmental stages.

Reactions in order:
1. a very-long-chain fatty acyl-CoA + NADPH + H+ => a very-long-chain fatty aldehyde + coenzyme A + NADP+ (EC 1.2.1; RXN-1021)
   no enzyme is linked to this step in the database
2. a very-long-chain fatty aldehyde => an alkane + carbon monoxide (EC 4.1.99.5; RXN-1025)
   enzyme: fatty aldehyde decarbonylase, encoded by LUS10019971.G, LUS10008895.G, LUS10023210.G, LUS10023109.G, LUS10023110.G, LUS10019510.G, LUS10011472.G, LUS10011473.G, LUS10015499.G
3. an alkane => a secondary alcohol (RXN-1022)
   enzyme: midchain alkane hydroxylase, encoded by LUS10022277.G, LUS10022279.G, LUS10015307.G, LUS10025677.G, LUS10018157.G, LUS10018160.G, LUS10018161.G, LUS10025678.G, LUS10002523.G, LUS10002524.G, LUS10002525.G, LUS10002527.G, LUS10003756.G, LUS10035234.G, LUS10028047.G, LUS10003669.G
4. a secondary alcohol + an oxidized electron carrier => a ketone + a reduced two electron carrier (EC 1.1.99; RXN-1023)
   no enzyme is linked to this step in the database
5. a very-long-chain fatty acyl-CoA + 2 NADPH + 2 H+ => a very-long-chain fatty alcohol + 2 NADP+ + coenzyme A (EC 1.2.1; RXNQT-4192)
   no enzyme is linked to this step in the database
6. a very-long-chain fatty alcohol + a long-chain fatty acyl-CoA => a wax ester + coenzyme A (EC 2.3.1.75; RXNQT-4193)
   no enzyme is linked to this step in the database

Genes (25): LUS10019971.G, LUS10008895.G, LUS10023210.G, LUS10023109.G, LUS10023110.G, LUS10019510.G, LUS10011472.G, LUS10011473.G, LUS10015499.G, LUS10022277.G, LUS10022279.G, LUS10015307.G, LUS10025677.G, LUS10018157.G, LUS10018160.G, LUS10018161.G, LUS10025678.G, LUS10002523.G, LUS10002524.G, LUS10002525.G, LUS10002527.G, LUS10003756.G, LUS10035234.G, LUS10028047.G, LUS10003669.G
